Transport, Inner Membrane in Peanut witches broom phytoplasma NTU2011
Subsystem of EMBL GEMs Peanut witches broom phytoplasma NTU2011, a genome-scale metabolic model of Peanut witches broom phytoplasma NTU2011. It holds 50 reactions and 3 genes.
The model file names no subsystems; reactions are grouped by the subsystem or pathway that their identifiers have in BiGG, VMH, KEGG or MetaCyc, so a group may be only a fragment of its pathway.

- 1,2-Diacyl-sn-glycerol (didodecanoyl, n-C12:0) [periplasm] => 1,2-Diacyl-sn-glycerol (didodecanoyl, n-C12:0) [cytosol]. 1,2 diacylglycerol transport via flipping (periplasm to cytoplasm, n-C12:0), no gene assigned.
- 1,2-Diacyl-sn-glycerol (ditetradecanoyl, n-C14:0) [periplasm] => 1,2-Diacyl-sn-glycerol (ditetradecanoyl, n-C14:0) [cytosol]. 1,2 diacylglycerol transport via flipping (periplasm to cytoplasm, n-C14:0), no gene assigned.
- 1,2-Diacyl-sn-glycerol (dihexadecanoyl, n-C16:0) [periplasm] => 1,2-Diacyl-sn-glycerol (dihexadecanoyl, n-C16:0) [cytosol]. 1,2 diacylglycerol transport via flipping (periplasm to cytoplasm, n-C16:0), no gene assigned.
- 1,2-Diacyl-sn-glycerol (dihexadec-9-enoyl, n-C16:1) [periplasm] => 1,2-Diacyl-sn-glycerol (dihexadec-9-enoyl, n-C16:1) [cytosol]. 1,2 diacylglycerol transport via flipping (periplasm to cytoplasm, n-C16:1), no gene assigned.
- 1,2-Diacyl-sn-glycerol (dioctadecanoyl, n-C18:0) [periplasm] => 1,2-Diacyl-sn-glycerol (dioctadecanoyl, n-C18:0) [cytosol]. 1,2 diacylglycerol transport via flipping (periplasm to cytoplasm, n-C18:0), no gene assigned.
- 1,2-Diacyl-sn-glycerol (dioctadec-11-enoyl, n-C18:1) [periplasm] => 1,2-Diacyl-sn-glycerol (dioctadec-11-enoyl, n-C18:1) [cytosol]. 1,2 diacylglycerol transport via flipping (periplasm to cytoplasm, n-C18:1), no gene assigned.
- 2-Acyl-sn-glycero-3-phosphoethanolamine (n-C12:0) [periplasm] => 2-Acyl-sn-glycero-3-phosphoethanolamine (n-C12:0) [cytosol]. 2-Acyl-sn-glycero-3-phosphoethanolamine (n-C12:0) transporter via facilitated diffusion (periplasm), no gene assigned.
- 2-Acyl-sn-glycero-3-phosphoethanolamine (n-C14:0) [periplasm] => 2-Acyl-sn-glycero-3-phosphoethanolamine (n-C14:0) [cytosol]. 2-Acyl-sn-glycero-3-phosphoethanolamine (n-C14:0) transporter via facilitated diffusion (periplasm), no gene assigned.
- 2-Acyl-sn-glycero-3-phosphoethanolamine (n-C14:1) [periplasm] => 2-Acyl-sn-glycero-3-phosphoethanolamine (n-C14:1) [cytosol]. 2-Acyl-sn-glycero-3-phosphoethanolamine (n-C14:1) transporter via facilitated diffusion (periplasm), no gene assigned.
- 2-Acyl-sn-glycero-3-phosphoethanolamine (n-C16:0) [periplasm] => 2-Acyl-sn-glycero-3-phosphoethanolamine (n-C16:0) [cytosol]. 2-Acyl-sn-glycero-3-phosphoethanolamine (n-C16:0) transporter via facilitated diffusion (periplasm), no gene assigned.
- 2-Acyl-sn-glycero-3-phosphoethanolamine (n-C18:0) [periplasm] => 2-Acyl-sn-glycero-3-phosphoethanolamine (n-C18:0) [cytosol]. 2-Acyl-sn-glycero-3-phosphoethanolamine (n-C18:0) transporter via facilitated diffusion (periplasm), no gene assigned.
- 2-Acyl-sn-glycero-3-phosphoethanolamine (n-C18:1) [periplasm] => 2-Acyl-sn-glycero-3-phosphoethanolamine (n-C18:1) [cytosol]. 2-Acyl-sn-glycero-3-phosphoethanolamine (n-C18:1) transporter via facilitated diffusion (periplasm), no gene assigned.
- 2-Acyl-sn-glycero-3-phosphoglycerol (n-C12:0) [periplasm] => 2-Acyl-sn-glycero-3-phosphoglycerol (n-C12:0) [cytosol]. 2-Acyl-sn-glycero-3-phosphoglycerol (n-C12:0) transporter via facilitated diffusion (periplasm), no gene assigned.
- 2-Acyl-sn-glycero-3-phosphoglycerol (n-C14:0) [periplasm] => 2-Acyl-sn-glycero-3-phosphoglycerol (n-C14:0) [cytosol]. 2-Acyl-sn-glycero-3-phosphoglycerol (n-C14:0) transporter via facilitated diffusion (periplasm), no gene assigned.
- 2-Acyl-sn-glycero-3-phosphoglycerol (n-C16:0) [periplasm] => 2-Acyl-sn-glycero-3-phosphoglycerol (n-C16:0) [cytosol]. 2-Acyl-sn-glycero-3-phosphoglycerol (n-C16:0) transporter via facilitated diffusion (periplasm), no gene assigned.
- 2-Acyl-sn-glycero-3-phosphoglycerol (n-C18:0) [periplasm] => 2-Acyl-sn-glycero-3-phosphoglycerol (n-C18:0) [cytosol]. 2-Acyl-sn-glycero-3-phosphoglycerol (n-C18:0) transporter via facilitated diffusion (periplasm), no gene assigned.
- 2-Acyl-sn-glycero-3-phosphoglycerol (n-C18:1) [periplasm] => 2-Acyl-sn-glycero-3-phosphoglycerol (n-C18:1) [cytosol]. 2-Acyl-sn-glycero-3-phosphoglycerol (n-C18:1) transporter via facilitated diffusion (periplasm), no gene assigned.
- GTP [cytosol] + H2O [cytosol] + Fe3+ [periplasm] => Fe3+ [cytosol] + GDP [cytosol] + H+ [cytosol] + Phosphate [cytosol]. Iron (III) transport via ABC system (GTP) (periplasm), encoded by WP_004995230.1.
- ATP [cytosol] + Enterochelin [cytosol] + H2O [cytosol] => ADP [cytosol] + H+ [cytosol] + Phosphate [cytosol] + Enterochelin [periplasm]. Enterochelin transport2 via ABC system periplasm, no gene assigned.
- ATP [cytosol] + H2O [cytosol] + Ferrioxamine-B-fe [periplasm] => ADP [cytosol] + H+ [cytosol] + Phosphate [cytosol] + Ferrioxamine-B-fe [cytosol]. Ferrioxamine B fe transport via ABC system periplasm, no gene assigned.
- Ferrioxamine-B [periplasm] <=> Ferrioxamine-B [cytosol]. Ferrioxamine B facilitated transport periplasm, no gene assigned.
- ATP [cytosol] + H2O [cytosol] + Glycerol 3-phosphate [periplasm] => ADP [cytosol] + Glycerol 3-phosphate [cytosol] + H+ [cytosol] + Phosphate [cytosol]. Sn-Glycerol 3-phosphate transport via ABC system (periplasm) (EC 3.6.3.20), no gene assigned.
- Glycerol [cytosol] <=> Glycerol [periplasm]. Glycerol transport via channel (periplasm), spontaneous (no gene).
- ATP [cytosol] + H2O [cytosol] + Reduced glutathione [periplasm] => ADP [cytosol] + Reduced glutathione [cytosol] + H+ [cytosol] + Phosphate [cytosol]. Reduced glutathione via ABC system (periplasm), no gene assigned.
- H2O [periplasm] <=> H2O [cytosol]. H2O transport via diffusion (periplasm), spontaneous (no gene).
- ATP [cytosol] + H2O [cytosol] + 1,2-ditetradecanoyl-sn-glycerol 3-phosphate [cytosol] => ADP [cytosol] + H+ [cytosol] + Phosphate [cytosol] + 1,2-ditetradecanoyl-sn-glycerol 3-phosphate [periplasm]. Phosphatidate transport via ABC system (n-C14:0, periplasm), encoded by WP_004995088.1 or WP_004995090.1.
- ATP [cytosol] + H2O [cytosol] + 1,2-ditetradec-7-enoyl-sn-glycerol 3-phosphate [cytosol] => ADP [cytosol] + H+ [cytosol] + Phosphate [cytosol] + 1,2-ditetradec-7-enoyl-sn-glycerol 3-phosphate [periplasm]. Phosphatidate transport via ABC system (n-C14:1, periplasm), encoded by WP_004995088.1 or WP_004995090.1.
- ATP [cytosol] + H2O [cytosol] + 1,2-dihexadecanoyl-sn-glycerol 3-phosphate [cytosol] => ADP [cytosol] + H+ [cytosol] + Phosphate [cytosol] + 1,2-dihexadecanoyl-sn-glycerol 3-phosphate [periplasm]. Phosphatidate transport via ABC system (n-C16:0, periplasm), encoded by WP_004995088.1 or WP_004995090.1.
- ATP [cytosol] + H2O [cytosol] + 1,2-dihexadec-9-enoyl-sn-glycerol 3-phosphate [cytosol] => ADP [cytosol] + H+ [cytosol] + Phosphate [cytosol] + 1,2-dihexadec-9-enoyl-sn-glycerol 3-phosphate [periplasm]. Phosphatidate transport via ABC system (n-C16:1, periplasm), encoded by WP_004995088.1 or WP_004995090.1.
- ATP [cytosol] + H2O [cytosol] + 1,2-dioctadecanoyl-sn-glycerol 3-phosphate [cytosol] => ADP [cytosol] + H+ [cytosol] + Phosphate [cytosol] + 1,2-dioctadecanoyl-sn-glycerol 3-phosphate [periplasm]. Phosphatidate transport via ABC system (n-C18:0, periplasm), encoded by WP_004995088.1 or WP_004995090.1.
- ATP [cytosol] + H2O [cytosol] + 1,2-dioctadec-11-enoyl-sn-glycerol 3-phosphate [cytosol] => ADP [cytosol] + H+ [cytosol] + Phosphate [cytosol] + 1,2-dioctadec-11-enoyl-sn-glycerol 3-phosphate [periplasm]. Phosphatidate transport via ABC system (n-C18:1, periplasm), encoded by WP_004995088.1 or WP_004995090.1.
- ATP [cytosol] + H2O [cytosol] + Phosphatidylethanolamine (didodecanoyl, n-C12:0) [cytosol] => ADP [cytosol] + H+ [cytosol] + Phosphate [cytosol] + Phosphatidylethanolamine (didodecanoyl, n-C12:0) [periplasm]. Phosphatidylethanolamine transport via ABC system (n-C12:0, periplasm), encoded by WP_004995088.1 or WP_004995090.1.
- ATP [cytosol] + H2O [cytosol] + Phosphatidylethanolamine (ditetradecanoyl, n-C14:0) [cytosol] => ADP [cytosol] + H+ [cytosol] + Phosphate [cytosol] + Phosphatidylethanolamine (ditetradecanoyl, n-C14:0) [periplasm]. Phosphatidylethanolamine transport via ABC system (n-C14:0, periplasm), encoded by WP_004995088.1 or WP_004995090.1.
- ATP [cytosol] + H2O [cytosol] + Phosphatidylethanolamine (ditetradec-7-enoyl, n-C14:1) [cytosol] => ADP [cytosol] + H+ [cytosol] + Phosphate [cytosol] + Phosphatidylethanolamine (ditetradec-7-enoyl, n-C14:1) [periplasm]. Phosphatidylethanolamine transport via ABC system (n-C14:1, periplasm), encoded by WP_004995088.1 or WP_004995090.1.
- ATP [cytosol] + H2O [cytosol] + Phosphatidylethanolamine (dihexadecanoyl, n-C16:0) [cytosol] => ADP [cytosol] + H+ [cytosol] + Phosphate [cytosol] + Phosphatidylethanolamine (dihexadecanoyl, n-C16:0) [periplasm]. Phosphatidylethanolamine transport via ABC system (n-C16:0, periplasm), encoded by WP_004995088.1 or WP_004995090.1.
- ATP [cytosol] + H2O [cytosol] + Phosphatidylethanolamine (dioctadecanoyl, n-C18:0) [cytosol] => ADP [cytosol] + H+ [cytosol] + Phosphate [cytosol] + Phosphatidylethanolamine (dioctadecanoyl, n-C18:0) [periplasm]. Phosphatidylethanolamine transport via ABC system (n-C18:0, periplasm), encoded by WP_004995088.1 or WP_004995090.1.
- ATP [cytosol] + H2O [cytosol] + Phosphatidylethanolamine (dioctadec-11-enoyl, n-C18:1) [cytosol] => ADP [cytosol] + H+ [cytosol] + Phosphate [cytosol] + Phosphatidylethanolamine (dioctadec-11-enoyl, n-C18:1) [periplasm]. Phosphatidylethanolamine transport via ABC system (n-C18:1, periplasm), encoded by WP_004995088.1 or WP_004995090.1.
- ATP [cytosol] + H2O [cytosol] + Phosphatidylglycerol (didodecanoyl, n-C12:0) [cytosol] => ADP [cytosol] + H+ [cytosol] + Phosphate [cytosol] + Phosphatidylglycerol (didodecanoyl, n-C12:0) [periplasm]. Phosphatidylglycerol transport via ABC system (n-C12:0, periplasm), encoded by WP_004995088.1 or WP_004995090.1.
- ATP [cytosol] + H2O [cytosol] + Phosphatidylglycerol (ditetradecanoyl, n-C14:0) [cytosol] => ADP [cytosol] + H+ [cytosol] + Phosphate [cytosol] + Phosphatidylglycerol (ditetradecanoyl, n-C14:0) [periplasm]. Phosphatidylglycerol transport via ABC system (n-C14:0, periplasm), encoded by WP_004995088.1 or WP_004995090.1.
- ATP [cytosol] + H2O [cytosol] + Phosphatidylglycerol (dihexadecanoyl, n-C16:0) [cytosol] => ADP [cytosol] + H+ [cytosol] + Phosphate [cytosol] + Phosphatidylglycerol (dihexadecanoyl, n-C16:0) [periplasm]. Phosphatidylglycerol transport via ABC system (n-C16:0, periplasm), encoded by WP_004995088.1 or WP_004995090.1.
- ATP [cytosol] + H2O [cytosol] + Phosphatidylglycerol (dihexadec-9-enoyl, n-C16:1) [cytosol] => ADP [cytosol] + H+ [cytosol] + Phosphate [cytosol] + Phosphatidylglycerol (dihexadec-9-enoyl, n-C16:1) [periplasm]. Phosphatidylglycerol transport via ABC system (n-C16:1, periplasm), encoded by WP_004995088.1 or WP_004995090.1.
- ATP [cytosol] + H2O [cytosol] + Phosphatidylglycerol (dioctadecanoyl, n-C18:0) [cytosol] => ADP [cytosol] + H+ [cytosol] + Phosphate [cytosol] + Phosphatidylglycerol (dioctadecanoyl, n-C18:0) [periplasm]. Phosphatidylglycerol transport via ABC system (n-C18:0, periplasm), encoded by WP_004995088.1 or WP_004995090.1.
- ATP [cytosol] + H2O [cytosol] + Phosphatidylglycerol (dioctadec-11-enoyl, n-C18:1) [cytosol] => ADP [cytosol] + H+ [cytosol] + Phosphate [cytosol] + Phosphatidylglycerol (dioctadec-11-enoyl, n-C18:1) [periplasm]. Phosphatidylglycerol transport via ABC system (n-C18:1, periplasm), encoded by WP_004995088.1 or WP_004995090.1.
- ATP [cytosol] + H2O [cytosol] + Phosphatidylglycerophosphate (didodecanoyl, n-C12:0) [cytosol] => ADP [cytosol] + H+ [cytosol] + Phosphate [cytosol] + Phosphatidylglycerophosphate (didodecanoyl, n-C12:0) [periplasm]. Phosphatidylglycerophosphate transport via ABC system (n-C12:0, periplasm), encoded by WP_004995088.1 or WP_004995090.1.
- ATP [cytosol] + H2O [cytosol] + Phosphatidylglycerophosphate (ditetradecanoyl, n-C14:0) [cytosol] => ADP [cytosol] + H+ [cytosol] + Phosphate [cytosol] + Phosphatidylglycerophosphate (ditetradecanoyl, n-C14:0) [periplasm]. Phosphatidylglycerophosphate transport via ABC system (n-C14:0, periplasm), encoded by WP_004995088.1 or WP_004995090.1.
- ATP [cytosol] + H2O [cytosol] + Phosphatidylglycerophosphate (dihexadecanoyl, n-C16:0) [cytosol] => ADP [cytosol] + H+ [cytosol] + Phosphate [cytosol] + Phosphatidylglycerophosphate (dihexadecanoyl, n-C16:0) [periplasm]. Phosphatidylglycerophosphate transport via ABC system (n-C16:0, periplasm), encoded by WP_004995088.1 or WP_004995090.1.
- ATP [cytosol] + H2O [cytosol] + Phosphatidylglycerophosphate (dihexadec-9-enoyl, n-C16:1) [cytosol] => ADP [cytosol] + H+ [cytosol] + Phosphate [cytosol] + Phosphatidylglycerophosphate (dihexadec-9-enoyl, n-C16:1) [periplasm]. Phosphatidylglycerophosphate transport via ABC system (n-C16:1, periplasm), encoded by WP_004995088.1 or WP_004995090.1.
- ATP [cytosol] + H2O [cytosol] + Phosphatidylglycerophosphate (dioctadecanoyl, n-C18:0) [cytosol] => ADP [cytosol] + H+ [cytosol] + Phosphate [cytosol] + Phosphatidylglycerophosphate (dioctadecanoyl, n-C18:0) [periplasm]. Phosphatidylglycerophosphate transport via ABC system (n-C18:0, periplasm), encoded by WP_004995088.1 or WP_004995090.1.
- ATP [cytosol] + H2O [cytosol] + Phosphatidylglycerophosphate (dioctadec-11-enoyl, n-C18:1) [cytosol] => ADP [cytosol] + H+ [cytosol] + Phosphate [cytosol] + Phosphatidylglycerophosphate (dioctadec-11-enoyl, n-C18:1) [periplasm]. Phosphatidylglycerophosphate transport via ABC system (n-C18:1, periplasm), encoded by WP_004995088.1 or WP_004995090.1.
- Salmochelin-SX [periplasm] <=> Salmochelin-SX [cytosol]. Salmochelin SX facilitated transport periplasm, no gene assigned.